L-phenylalanine biosynthesis in Deinococcus radiophilus

Class: Amino-acid biosynthesis. Proteins placed by automatic annotation (unreviewed entries).

Sub-pathway: phenylpyruvate from prephenate
Step 1 of 1: prephenate dehydratase (EC 4.2.1.51); chorismate mutase (EC 5.4.99.5). Genes: pheA (EJ104_02720, A0A3S0IBL4)
  prephenate + H(+) = 3-phenylpyruvate + CO2 + H2O [RHEA:21648]
  chorismate = prephenate [RHEA:13897]
